Organism: Amanita thiersii Skay4041. Proteins placed by automatic annotation (unreviewed entries).

Sub-pathway: L-tryptophan from chorismate
Step 4 of 5: indole-3-glycerol-phosphate synthase (EC 4.1.1.48); phosphoribosylanthranilate isomerase (EC 5.3.1.24); anthranilate synthase (EC 4.1.3.27). Genes: AMATHDRAFT_1001 (A0A2A9NYX9)
  1-(2-carboxyphenylamino)-1-deoxy-D-ribulose 5-phosphate + H(+) = (1S,2R)-1-C-(indol-3-yl)glycerol 3-phosphate + CO2 + H2O [RHEA:23476]
  N-(5-phospho-beta-D-ribosyl)anthranilate = 1-(2-carboxyphenylamino)-1-deoxy-D-ribulose 5-phosphate [RHEA:21540]
  chorismate + L-glutamine = anthranilate + pyruvate + L-glutamate + H(+) [RHEA:21732]
Step 4 of 5: indole-3-glycerol-phosphate synthase (EC 4.1.1.48); anthranilate synthase (EC 4.1.3.27). Genes: AMATHDRAFT_142116 (A0A2A9NLZ9)
  1-(2-carboxyphenylamino)-1-deoxy-D-ribulose 5-phosphate + H(+) = (1S,2R)-1-C-(indol-3-yl)glycerol 3-phosphate + CO2 + H2O [RHEA:23476]
  chorismate + L-glutamine = anthranilate + pyruvate + L-glutamate + H(+) [RHEA:21732]
Step 5 of 5: tryptophan synthase (EC 4.2.1.20). Genes: AMATHDRAFT_440 (A0A2A9P0R0)
  (1S,2R)-1-C-(indol-3-yl)glycerol 3-phosphate + L-serine = D-glyceraldehyde 3-phosphate + L-tryptophan + H2O [RHEA:10532]

Not placed at a step:
Other members. Genes: AMATHDRAFT_2136 (A0A2A9NVR3)

Pathway: L-tryptophan biosynthesis (amino-acid biosynthesis) in Amanita thiersii Skay4041.
